Pathway: Lysosome - Dictyoglomus thermophilum
KEGG pathway dth04142
Organism: Dictyoglomus thermophilum (Prokaryotes > Bacteria > Dictyoglomota > Dictyoglomus)
Projected from a reference pathway through KEGG orthologs, so not all of it need apply to this organism.
Class: Cellular Processes > Transport and catabolism

## Genes
- DICTH_1429: beta-glucuronidase [K01195; EC 3.2.1.31]
- DICTH_0043: tissue alpha-L-fucosidase [K01206; EC 3.2.1.51]
- DICTH_1952: N-acetyl-beta-hexosaminidase [K12373; EC 3.2.1.52]
- DICTH_1692: beta-mannosidase [K01192; EC 3.2.1.25]
